Upstream protein: ANGPT1
Organism: Homo sapiens
Modification: phosphorylation
Evidence: text mining, prediction, high-throughput screens or automatic expansion of pathway diagrams; not curated as such by hand; the effect may be indirect
Protein name: Angiopoietin-1

Proteins and sites reported downstream:
1. FOXO1: Ser256 [REACH, Sparser; PMID 27304216]
2. HDAC7: Ser155 [Sparser; PMID 22628435]; Ser358 [Sparser; PMID 22628435]; Ser486 [Sparser; PMID 22628435]
3. JUN: Ser63 [REACH; PMID 24308939]; Ser73 [REACH; PMID 24308939]
4. MAP2K4: Ser80 [RLIMS-P, Sparser; PMID 16000309]
5. NCF1: Ser304 [RLIMS-P, Sparser; PMID 25761062]
6. NOS3: Ser1177 [REACH, Sparser; PMID 19342700, 27033326]; Ser1179 [REACH]
7. PTK2: Tyr397 [REACH; PMID 15692086]
8. TEK: Tyr992 [REACH]; Tyr1102 [Sparser; PMID 21858121]